Anaplerotic Reactions in Corynebacterium singulare IBS B52218
Subsystem of EMBL GEMs Corynebacterium singulare IBS B52218, a genome-scale metabolic model of Corynebacterium singulare IBS B52218. It holds 4 reactions and 5 genes.
The model file names no subsystems; reactions are grouped by the subsystem or pathway that their identifiers have in BiGG, VMH, KEGG or MetaCyc, so a group may be only a fragment of its pathway.

- H2O + Diphosphate -> H+ + 2 Phosphate in the cytosol. Inorganic diphosphatase (EC 3.6.1.1), encoded by WP_042532375.1 or WP_052471383.1 or WP_083280738.1.
- H2O + Inorganic triphosphate -> H+ + Phosphate + Diphosphate in the cytosol. Inorganic triphosphatase (EC 3.6.1.25), encoded by WP_083280738.1.
- CO2 + H2O + Phosphoenolpyruvate -> H+ + Oxaloacetate + Phosphate in the cytosol. Phosphoenolpyruvate carboxylase (EC 4.1.1.31), encoded by WP_042529513.1.
- ATP + Oxaloacetate -> ADP + CO2 + Phosphoenolpyruvate in the cytosol. Phosphoenolpyruvate carboxykinase (EC 4.1.1.49), encoded by WP_042532609.1.

Genes: WP_042532375.1, WP_052471383.1, WP_083280738.1, WP_042529513.1, WP_042532609.1